Organism: Rattus norvegicus (translated from human by orthology)
Evidence: text mining, prediction, high-throughput screens or automatic expansion of pathway diagrams; not curated as such by hand

Text-mined or predicted regulation:
Transcription factors without a cited paper, each regulates transcription of [this gene product]: A0A8I5ZMQ8, Egr1, Ets1, Tfap2c [PAZAR, DoRothEA confidence D]

Target: Eif4e1b
Identifier: A0A8I6A3E5